Organism: Capsicum annuum
Source: MapMan bin assignment (PLAZA 5.0)

Genes assigned to this bin (2):
- CAN.G179.18
- CAN.G523.76

MapMan bin: Multi-process regulation > circadian clock system > evening element regulation > transcriptional co-activator (LNK)
Identifier: 27.1.6.1
Parent bin: Multi-process regulation > circadian clock system > evening element regulation
